One subsystem of Haecon_GEMv07 (haecon-GEM), a genome-scale metabolic model of Haemonchus contortus: 8 reactions and 4 genes.

1. 3-sulfino-L-alanine:2-oxoglutarate aminotransferase
   3-sulfinoalanine + AKG + H+ → 3-sulfinylpyruvic acid + glutamate  (cytosol)
   Genes: V3C99_016521

2. MAR03851
   3-sulfinylpyruvic acid + H2O → H+ + pyruvate + sulfite  (cytosol)

3. MAR03866
   3-sulfinylpyruvic acid + H2O → H+ + pyruvate + sulfite  (mitochondria)

4. 3'-phospho-5'-adenylyl sulfate 3'-phosphohydrolase
   H2O + PAPS → adenylyl sulfate + Pi  (cytosol)
   Genes: V3C99_004985 or V3C99_012859
   Evidence: PMID 10224133

5. MAR04188
   2 H+ + 4 NADPH + PAPS → activated sulphur + 3 H2O + 4 NADP+ + PAP  (cytosol)

6. adenosine-3',5'-bisphosphate 3'-phosphohydrolase
   H2O + PAP → AMP + Pi  (cytosol)
   Genes: V3C99_004985 or V3C99_012859
   Evidence: PMID 10224133

7. MAR04840
   H2O + H2S2O3 → 2 H+ + H2S + sulfate  (cytosol)

8. MAR04842
   SAM → activated methyl group + SAH  (cytosol)
   Genes: V3C99_016653

Subsystem: Sulfur metabolism